Organism: Sphingobium xenophagum. Proteins placed by automatic annotation (unreviewed entries).

Sub-pathway: chorismate from D-erythrose 4-phosphate and phosphoenolpyruvate
Step 2 of 7: 3-dehydroquinate synthase (EC 4.2.3.4). Genes: aroB (MBESOW_P1473, A0A401J0R6)
  7-phospho-2-dehydro-3-deoxy-D-arabino-heptonate = 3-dehydroquinate + phosphate [RHEA:21968]
Step 3 of 7: 3-dehydroquinate dehydratase (EC 4.2.1.10). Genes: aroQ (MBESOW_P0732, A0A401IYN5)
  3-dehydroquinate = 3-dehydroshikimate + H2O [RHEA:21096]
Step 4 of 7: shikimate dehydrogenase (NADP(+)) (EC 1.1.1.25). Genes: aroE (MBESOW_P0143, A0A401IWW9)
  shikimate + NADP(+) = 3-dehydroshikimate + NADPH + H(+) [RHEA:17737]
Step 5 of 7: shikimate kinase (EC 2.7.1.71). Genes: aroK (MBESOW_P1474, A0A249MW74)
  shikimate + ATP = 3-phosphoshikimate + ADP + H(+) [RHEA:13121]
Step 6 of 7: 3-phosphoshikimate 1-carboxyvinyltransferase (EC 2.5.1.19). Genes: aroA (MBESOW_P2664, A0A401J487)
  3-phosphoshikimate + phosphoenolpyruvate = 5-O-(1-carboxyvinyl)-3-phosphoshikimate + phosphate [RHEA:21256]
Step 7 of 7: chorismate synthase (EC 4.2.3.5). Genes: aroC (MBESOW_P0348, A0A249MSC2)
  5-O-(1-carboxyvinyl)-3-phosphoshikimate = chorismate + phosphate [RHEA:21020]

Pathway: chorismate biosynthesis (metabolic intermediate biosynthesis) in Sphingobium xenophagum.
